Organism: Streptomyces chartreusis. Proteins placed by automatic annotation (unreviewed entries).

Sub-pathway: CO(2) and NH(3) from urea (urease route)
Step 1 of 1: urease (EC 3.5.1.5). Genes: ureC (HUT05_14760, A0A7H8T4V3), ureA (HUT05_14765, A0A7H8T4Z0), ureA (HUT05_41045, A0A7H8TI39), ureC (HUT05_41055, A0A7H8TIJ2), ureB (HUT05_41050, A0A7H8TIL9)
  urea + 2 H2O + H(+) = hydrogencarbonate + 2 NH4(+) [RHEA:20557]

Pathway: urea degradation (nitrogen metabolism) in Streptomyces chartreusis.
